Relaxin signaling pathway - Vicugna pacos (alpaca)
KEGG pathway vpc04926
Organism: Vicugna pacos (alpaca) (Eukaryotes > Animals > Mammals > Artiodactyla)
Genes are placed on KEGG's reference pathway by orthology. The organism may not use every step.
Class: Organismal Systems > Endocrine system

Human relaxin-2 ("relaxin"), originally identified as a peptidic hormone of pregnancy, is now known to exert a range of pleiotropic effects including vasodilatory, anti-fibrotic and angiogenic effects in both males and females. It belongs to the so-called relaxin peptide family which includes the insulin-like peptides INSL3 and INSL5, and relaxin-3 (H3) as well as relaxin. INSL3 has clearly defined specialist roles in male and female reproduction, relaxin-3 is primarily a neuropeptide involved in stress and metabolic control, and INSL5 is widely distributed particularly in the gastrointestinal tract. These members of relaxin peptide family exert such effects binding to different kinds of receptors, classified as relaxin family peptide (RXFP) receptors: RXFP1, RXFP2, RXFP3, and RXFP4. These G protein-coupled receptors predominantly bind relaxin, INSL3, relaxin-3, and INSL-5, respectively. RXFP1 activates a wide spectrum of signaling pathways to generate second messengers that include cAMP and nitric oxide, whereas RXFP2 activates a subset of these pathways. Both RXFP3 and RXFP4 inhibit cAMP production, and RXFP3 activate MAP kinases.

Interactions and regulation (reference wiring, genes placed by orthology):
* Key: -> activation, -| inhibition, => induced expression, =| repressed expression, --- binding, -+- dissociation, ..> indirect effect, -/- lost interaction, ... state change.
* RLN1 -> RXFP1
* RXFP1 --- GNAO1; GNAS/102533381 [GNAS]; GNAI3/GNAI2/GNAI1
* GNAO1 -| ADCY5
* GNAO1 --- GNB1 group (GNB1, GNB2, GNB3, GNB4, GNB5, GNG2, GNG3, GNG4, GNG5, GNG10, GNG11, GNG12, GNG14, GNG13, GNGT1, GNGT2)
* ADCY5 -> 3',5'-Cyclic AMP
* 3',5'-Cyclic AMP -> PRKACB/PRKACA
* PRKACB/PRKACA -> CREB1 group (CREB1, ATF2, ATF4, CREB3L3, CREB3L4, CREB3L1, CREB3, CREB3L2, CREB5, ATF6B); NFKBIA (phosphorylation)
* CREB1 group => VEGFA group (VEGFA, VEGFB, VEGFD, VEGFC)
* NFKBIA -+- NFKB1/RELA
* NFKB1/RELA => VEGFA group; NOS2; MMP2/MMP9
* GNB1 group -> PIK3CD group (PIK3CD, PIK3CB, PIK3CA, PIK3R1, PIK3R3, PIK3R2)
* PIK3CD group -> Phosphatidylinositol-3,4,5-trisphosphate
* PIK3CD group -> RAF1 (indirect effect)
* Phosphatidylinositol-3,4,5-trisphosphate -> AKT1/AKT3/AKT2; PRKCZ
* PRKCZ -> ADCY5 (indirect effect)
* AKT1/AKT3/AKT2 -> NOS3 (phosphorylation)
* NOS3 -> Nitric oxide
* Nitric oxide => MMP1; MMP9; MMP2; MMP13 (indirect effect)
* Nitric oxide -| SMAD2
* SMAD2 => ACTA2; COL1A1 group (COL1A1, COL1A2, COL3A1, COL4A5, COL4A6, COL4A1, COL4A3, COL4A4)
* RAF1 -> MAP2K1/MAP2K2 (phosphorylation)
* MAP2K1/MAP2K2 -> MAPK1/MAPK3 (phosphorylation)
* MAPK1/MAPK3 => VEGFA group; MMP2/MMP9; NOS1 (indirect effect)
* GNAS/102533381 [GNAS] -> ADCY5
* GNAS/102533381 [GNAS] --- GNB1 group
* GNAI3/GNAI2/GNAI1 --- GNB1 group
* MMP2 -> EDN1
* EDN1 -> EDNRB
* EDNRB --- GNAO1; GNAI3/GNAI2/GNAI1
* MMP9 -> EDN1
* NOS1 -> Nitric oxide
* NOS2 -> Nitric oxide
* TGFB1 -> the complex of TGFBR1 + TGFBR2
* the complex of TGFBR1 + TGFBR2 -> SMAD2
* RLN1 -> RXFP2
* RXFP2 --- GNAO1; GNAS/102533381 [GNAS]
* GNAO1 -| ADCY1 group (ADCY1, ADCY2, ADCY3, ADCY4, ADCY5, ADCY6, ADCY7, ADCY8, ADCY9)
* ADCY1 group -> 3',5'-Cyclic AMP
* GNAS/102533381 [GNAS] -> ADCY1 group
* RLN3 -> RXFP3/107033963 [RXFP3]
* RXFP3/107033963 [RXFP3] --- GNAO1; GNAI3/GNAI2/GNAI1; ARRB2/ARRB1
* RXFP3/107033963 [RXFP3] -> EGFR (indirect effect)
* GNB1 group -> PLCB1 group (PLCB1, PLCB4, PLCB2, PLCB3)
* PLCB1 group -> PRKCA (indirect effect)
* PRKCA -> NFKBIA (indirect effect)
* PRKCA -> MAP2K4/MAP2K7; HRAS/KRAS/NRAS
* HRAS/KRAS/NRAS -> RAF1
* MAPK1/MAPK3 -> JUN/FOS
* MAP2K4/MAP2K7 -> MAPK12 group (MAPK12, MAPK11, MAPK14, MAPK13); MAPK8/MAPK10/MAPK9 (phosphorylation)
* MAPK8/MAPK10/MAPK9 -> JUN/FOS (phosphorylation)
* MAPK12 group -> JUN/FOS (phosphorylation)
* PIK3CD group -> SRC
* SRC -> SHC1 group (SHC1, SHC2, SHC3, SHC4)
* SHC1 group -> SOS2/SOS1
* SOS2/SOS1 -> HRAS/KRAS/NRAS
* GNAI3/GNAI2/GNAI1 -| ADCY1 group
* EGFR -> GRB2
* GRB2 -> SHC1 group
* INSL5 -> RXFP4
* RXFP4 --- GNAO1; GNAI3/GNAI2/GNAI1; GNA15
* GNA15 -> PLCB1 group
* PLCB1 group -> D-myo-Inositol 1,4,5-trisphosphate; Diacylglycerol

Genes:
* PIK3CD (102524821): phosphatidylinositol 4,5-bisphosphate 3-kinase catalytic subunit delta isoform [K00922; EC 2.7.1.153]
* PIK3CB (102540289): phosphatidylinositol 4,5-bisphosphate 3-kinase catalytic subunit beta isoform [K00922; EC 2.7.1.153]
* PIK3CA (102543068): phosphatidylinositol 4,5-bisphosphate 3-kinase catalytic subunit alpha isoform [K00922; EC 2.7.1.153]
* MMP1 (102528439): interstitial collagenase [K01388; EC 3.4.24.7]
* MMP2 (102524948): 72 kDa type IV collagenase [K01398; EC 3.4.24.24]
* MMP9 (102528343): matrix metalloproteinase-9 [K01403; EC 3.4.24.35]
* NFKB1 (102532161): nuclear factor NF-kappa-B p105 subunit isoform X1 [K02580]
* PIK3R1 (102532395): phosphatidylinositol 3-kinase regulatory subunit alpha isoform X1 [K02649]
* PIK3R3 (102536225): phosphoinositide-3-kinase regulatory subunit alpha/beta/delta [K02649]
* PIK3R2 (102536302): phosphatidylinositol 3-kinase regulatory subunit beta [K02649]
* PRKCA (102541926): protein kinase C alpha type isoform X2 [K02677; EC 2.7.11.13]
* HRAS (102525363): GTPase HRas isoform X1 [K02833]
* SOS2 (102541429): son of sevenless homolog 2 [K03099]
* SOS1 (102543818): son of sevenless homolog 1 isoform X1 [K03099]
* EDNRB (102528383): endothelin receptor type B [K04198]
* RXFP1 (102543001): relaxin receptor 1 isoform X1 [K04306]
* RXFP2 (102542806): relaxin receptor 2 [K04307]
* PRKACB (102528179): cAMP-dependent protein kinase catalytic subunit beta isoform X1 [K04345; EC 2.7.11.11]
* PRKACA (102534902): cAMP-dependent protein kinase catalytic subunit alpha [K04345; EC 2.7.11.11]
* GNG12 (107033627): guanine nucleotide-binding protein G(I)/G(S)/G(O) subunit gamma-12 [K04347]
* GNG14 (107033717): putative guanine nucleotide-binding protein G(I)/G(S)/G(O) subunit gamma-14 [K04347]
* EGFR (102538051): LOW QUALITY PROTEIN: epidermal growth factor receptor [K04361; EC 2.7.10.1]
* GRB2 (102532895): growth factor receptor-bound protein 2 [K04364]
* RAF1 (102543308): RAF proto-oncogene serine/threonine-protein kinase isoform X1 [K04366; EC 2.7.11.1]
* MAP2K1 (102530118): dual specificity mitogen-activated protein kinase kinase 1 [K04368; EC 2.7.12.2]
* MAP2K2 (102534668): dual specificity mitogen-activated protein kinase kinase 2 [K04369; EC 2.7.12.2]
* MAPK1 (102528720): mitogen-activated protein kinase 1 [K04371; EC 2.7.11.24]
* MAPK3 (102536713): mitogen-activated protein kinase 3 [K04371; EC 2.7.11.24]
* ATF4 (102531881): cyclic AMP-dependent transcription factor ATF-4 [K04374]
* FOS (102533186): proto-oncogene c-Fos [K04379]
* TGFBR2 (102529547): TGF-beta receptor type-2 isoform X1 [K04388; EC 2.7.11.30]
* MAP2K4 (102541172): dual specificity mitogen-activated protein kinase kinase 4 isoform X1 [K04430; EC 2.7.12.2]
* MAP2K7 (102525041): dual specificity mitogen-activated protein kinase kinase 7 isoform X1 [K04431; EC 2.7.12.2]
* ARRB2 (102536324): beta-arrestin-2 [K04439]
* ARRB1 (102545544): beta-arrestin-1 isoform X3 [K04439]
* MAPK8 (102528221): mitogen-activated protein kinase 8 isoform X1 [K04440; EC 2.7.11.24]
* MAPK10 (102539859): mitogen-activated protein kinase 10 [K04440; EC 2.7.11.24]
* MAPK9 (102543430): mitogen-activated protein kinase 9 isoform X1 [K04440; EC 2.7.11.24]
* MAPK12 (102525219): mitogen-activated protein kinase 12 isoform X7 [K04441; EC 2.7.11.24]
* MAPK11 (102531650): mitogen-activated protein kinase 11 isoform X1 [K04441; EC 2.7.11.24]
* MAPK14 (102540698): mitogen-activated protein kinase 14 [K04441; EC 2.7.11.24]
* MAPK13 (102541290): mitogen-activated protein kinase 13 isoform X1 [K04441; EC 2.7.11.24]
* JUN (102541687): LOW QUALITY PROTEIN: transcription factor AP-1 [K04448]
* ATF2 (102542128): cyclic AMP-dependent transcription factor ATF-2 isoform X1 [K04450]
* AKT1 (102526860): RAC-alpha serine/threonine-protein kinase isoform X1 [K04456; EC 2.7.11.1]
* AKT3 (102542031): RAC-gamma serine/threonine-protein kinase isoform X1 [K04456; EC 2.7.11.1]
* AKT2 (102546009): RAC-beta serine/threonine-protein kinase isoform X1 [K04456; EC 2.7.11.1]
* SMAD2 (102538474): mothers against decapentaplegic homolog 2 isoform X1 [K04500]
* GNAO1 (102532808): guanine nucleotide-binding protein G(o) subunit alpha isoform X1 [K04534]
* GNB1 (102537006): guanine nucleotide-binding protein G(I)/G(S)/G(T) subunit beta-1 [K04536]
* GNB2 (102534586): guanine nucleotide-binding protein G(I)/G(S)/G(T) subunit beta-2 [K04537]
* GNB4 (102544072): guanine nucleotide-binding protein subunit beta-4 [K04538]
* GNB5 (102533271): guanine nucleotide-binding protein subunit beta-5 isoform X1 [K04539]
* GNG3 (102538024): guanine nucleotide-binding protein G(I)/G(S)/G(O) subunit gamma-3 [K04540]
* GNG4 (102545167): guanine nucleotide-binding protein G(I)/G(S)/G(O) subunit gamma-4 [K04541]
* GNG5 (102526370): guanine nucleotide-binding protein G(I)/G(S)/G(O) subunit gamma-5 [K04542]
* GNG10 (116280345): guanine nucleotide-binding protein G(I)/G(S)/G(O) subunit gamma-10 [K04545]
* GNG11 (102536904): guanine nucleotide-binding protein G(I)/G(S)/G(O) subunit gamma-11 [K04546]
* GNG13 (102538587): guanine nucleotide-binding protein G(I)/G(S)/G(O) subunit gamma-13 [K04547]
* GNGT1 (102537146): guanine nucleotide-binding protein G(T) subunit gamma-T1 [K04548]
* GNGT2 (107034536): guanine nucleotide-binding protein G(I)/G(S)/G(O) subunit gamma-T2 isoform X1 [K04549]
* GNAI3 (102525399): guanine nucleotide-binding protein G(i) subunit alpha [K04630]
* GNAI2 (102541755): guanine nucleotide-binding protein G(i) subunit alpha-2 [K04630]
* GNAI1 (102543440): guanine nucleotide-binding protein G(i) subunit alpha-1 isoform X1 [K04630]
* GNAS (102528916): LOW QUALITY PROTEIN: neuroendocrine secretory protein 55 [K04632]
* 102533381: LOW QUALITY PROTEIN: guanine nucleotide-binding protein G(s) subunit alpha isoforms XLas [K04632]
* GNA15 (102538858): guanine nucleotide-binding protein subunit alpha-15 [K04637]
* TGFBR1 (102526363): TGF-beta receptor type-1 isoform X1 [K04674; EC 2.7.11.30]
* NFKBIA (102524630): NF-kappa-B inhibitor alpha [K04734]
* RELA (102540197): transcription factor p65 isoform X1 [K04735]
* VEGFA (102536403): vascular endothelial growth factor A isoform X1 [K05448]
* VEGFD (102525139): vascular endothelial growth factor D [K05449]
* VEGFC (102543259): vascular endothelial growth factor C isoform X1 [K05449]
* SRC (102526522): proto-oncogene tyrosine-protein kinase Src isoform X2 [K05704; EC 2.7.10.2]
* PLCB1 (102529315): 1-phosphatidylinositol 4,5-bisphosphate phosphodiesterase beta-1 isoform X1 [K05858; EC 3.1.4.11]
* PLCB4 (102529761): 1-phosphatidylinositol 4,5-bisphosphate phosphodiesterase beta-4 isoform X2 [K05858; EC 3.1.4.11]
* PLCB2 (102531845): 1-phosphatidylinositol 4,5-bisphosphate phosphodiesterase beta-2 [K05858; EC 3.1.4.11]
* PLCB3 (102538560): LOW QUALITY PROTEIN: 1-phosphatidylinositol 4,5-bisphosphate phosphodiesterase beta-3 [K05858; EC 3.1.4.11]
* CREB1 (102531048): cyclic AMP-responsive element-binding protein 1 isoform X1 [K05870]
* COL1A1 (102529561): LOW QUALITY PROTEIN: collagen alpha-1(I) chain [K06236]
* COL1A2 (102536258): collagen alpha-2(I) chain [K06236]
* COL4A5 (102526748): collagen alpha-5(IV) chain isoform X2 [K06237]
* COL4A6 (102529192): collagen alpha-6(IV) chain [K06237]
* COL4A1 (102541536): collagen alpha-1(IV) chain [K06237]
* COL4A3 (102542077): collagen alpha-3(IV) chain isoform X3 [K06237]
* COL4A4 (102542321): LOW QUALITY PROTEIN: collagen alpha-4(IV) chain [K06237]
* SHC1 (102526482): SHC-transforming protein 1 isoform X1 [K06279]
* GNB3 (102530911): guanine nucleotide-binding protein G(I)/G(S)/G(T) subunit beta-3 isoform X2 [K07825]
* GNG2 (102537024): guanine nucleotide-binding protein G(I)/G(S)/G(O) subunit gamma-2 [K07826]
* KRAS (102529990): GTPase KRas isoform X2 [K07827]
* NRAS (102534785): GTPase NRas [K07828]
* MMP13 (102527929): matrix metalloproteinase-13 (collagenase 3) [K07994; EC 3.4.24.-]
* ADCY1 (102538400): LOW QUALITY PROTEIN: adenylate cyclase type 1 [K08041; EC 4.6.1.1]
* ADCY2 (102539698): adenylate cyclase type 2 isoform X1 [K08042; EC 4.6.1.1]
* ADCY3 (102536207): adenylate cyclase type 3 isoform X5 [K08043; EC 4.6.1.1]
* ADCY4 (102544207): adenylate cyclase type 4 [K08044; EC 4.6.1.1]
* ADCY5 (102534219): adenylate cyclase type 5 [K08045; EC 4.6.1.1]
* ADCY6 (102532587): adenylate cyclase type 6 isoform X1 [K08046; EC 4.6.1.1]
* ADCY7 (102529498): adenylate cyclase type 7 isoform X2 [K08047; EC 4.6.1.1]
* ADCY8 (102543885): adenylate cyclase type 8 isoform X1 [K08048; EC 4.6.1.1]
* ADCY9 (102535401): adenylate cyclase type 9 [K08049; EC 4.6.1.1]
* RXFP3 (102536946): relaxin-3 receptor 1 [K08397]
* 107033963: relaxin-3 receptor 2-like [K08397]
* RXFP4 (102539044): relaxin-3 receptor 2 [K08398]
* CREB5 (102540303): cyclic AMP-responsive element-binding protein 5 isoform X5 [K09047]
* CREB3L3 (102534415): cyclic AMP-responsive element-binding protein 3-like protein 3 isoform X1 [K09048]
* CREB3L4 (102534951): cyclic AMP-responsive element-binding protein 3-like protein 4 isoform X1 [K09048]
* CREB3L1 (102538690): cyclic AMP-responsive element-binding protein 3-like protein 1 [K09048]
* CREB3 (102541872): cyclic AMP-responsive element-binding protein 3 [K09048]
* CREB3L2 (102544965): cyclic AMP-responsive element-binding protein 3-like protein 2 [K09048]
* ATF6B (102530505): cyclic AMP-dependent transcription factor ATF-6 beta [K09049]
* ACTA2 (102529430): actin, aortic smooth muscle isoform X1 [K12313]
* NOS1 (102542069): nitric oxide synthase, brain isoform X1 [K13240; EC 1.14.13.39]
* NOS2 (102534932): nitric oxide synthase, inducible isoform X2 [K13241; EC 1.14.13.39]
* NOS3 (102536194): nitric oxide synthase, endothelial [K13242; EC 1.14.13.39]
* TGFB1 (102539136): transforming growth factor beta-1 proprotein precursor [K13375]
* EDN1 (102528569): endothelin-1 [K16366]
* VEGFB (102536226): vascular endothelial growth factor B isoform X1 [K16858]
* SHC2 (102526634): SHC-transforming protein 2 isoform X1 [K17447]
* SHC3 (102541852): SHC-transforming protein 3 [K17448]
* SHC4 (102528702): SHC-transforming protein 4 [K17449]
* PRKCZ (102544003): protein kinase C zeta type [K18952; EC 2.7.11.13]
* COL3A1 (102535927): collagen alpha-1(III) chain isoform X1 [K19720]
* RLN1 (102545048): relaxin 1/2 [K21998]
* RLN3 (102536357): relaxin-3 [K22000]
* INSL5 (102533097): LOW QUALITY PROTEIN: insulin-like peptide INSL5 [K22001]
